Pentose phosphate pathway - Shinella sp. HZN7
KEGG pathway shz00030
Organism: Shinella sp. HZN7 (Prokaryotes > Bacteria > Alphaproteobacteria > Shinella)
The steps and any description are KEGG's general ones. This genome's genes are matched to them by orthology.
Class: Metabolism > Carbohydrate metabolism

[Pentose phosphate pathway (Pentose phosphate cycle) (module M00004, complete in this genome)]
Step 1: beta-D-Glucose 6-phosphate => D-Glucono-1,5-lactone 6-phosphate. beta-D-Glucose 6-phosphate + NADP+ <=> D-Glucono-1,5-lactone 6-phosphate + NADPH + H+ (R02736, EC 1.1.1.363, 1.1.1.49). Catalysed by glucose-6-phosphate 1-dehydrogenase: shn_01825. Alternatively: beta-D-Glucose 6-phosphate + NAD+ <=> D-Glucono-1,5-lactone 6-phosphate + NADH + H+ (R10907, EC 1.1.1.363). Catalysed by glucose-6-phosphate 1-dehydrogenase: shn_01825.
Step 2: D-Glucono-1,5-lactone 6-phosphate => 6-Phospho-D-gluconate. D-Glucono-1,5-lactone 6-phosphate + H2O <=> 6-Phospho-D-gluconate (R02035, EC 3.1.1.31). Catalysed by 6-phosphogluconolactonase: shn_01820.
Step 3: 6-Phospho-D-gluconate => D-Ribulose 5-phosphate. 6-Phospho-D-gluconate + NADP+ <=> D-Ribulose 5-phosphate + CO2 + NADPH + H+ (R01528, EC 1.1.1.44). Catalysed by 6-phosphogluconate dehydrogenase: shn_10295. Alternatively: 6-Phospho-D-gluconate + NAD+ <=> D-Ribulose 5-phosphate + CO2 + NADH + H+ (R10221, EC 1.1.1.343). Catalysed by 6-phosphogluconate dehydrogenase: shn_10295.
Step 4: D-Ribulose 5-phosphate <=> D-Xylulose 5-phosphate (R01529, EC 5.1.3.1). Catalysed by ribulose-phosphate 3-epimerase: shn_09215.
Step 5: From the product of step 3: D-Ribulose 5-phosphate <=> D-Ribose 5-phosphate. D-Ribose 5-phosphate <=> D-Ribulose 5-phosphate (R01056, EC 5.3.1.6). Catalysed by ribose 5-phosphate isomerase A: shn_09985.
Step 6: D-Ribose 5-phosphate + D-Xylulose 5-phosphate <=> Sedoheptulose 7-phosphate + D-Glyceraldehyde 3-phosphate. Sedoheptulose 7-phosphate + D-Glyceraldehyde 3-phosphate <=> D-Ribose 5-phosphate + D-Xylulose 5-phosphate (R01641, EC 2.2.1.1). Catalysed by transketolase: shn_03050, shn_03055, shn_27070, shn_27075, shn_15125, shn_26170, shn_26175.
Step 7: Sedoheptulose 7-phosphate + D-Glyceraldehyde 3-phosphate <=> D-Erythrose 4-phosphate + D-Fructose 6-phosphate (R08575, EC 2.2.1.2). Catalysed by transaldolase: shn_15100.
Step 8: D-Erythrose 4-phosphate + D-Xylulose 5-phosphate <=> D-Fructose 6-phosphate + D-Glyceraldehyde 3-phosphate. D-Fructose 6-phosphate + D-Glyceraldehyde 3-phosphate <=> D-Erythrose 4-phosphate + D-Xylulose 5-phosphate (R01067, EC 2.2.1.1). Catalysed by transketolase: shn_03050, shn_03055, shn_27070, shn_27075, shn_15125, shn_26170, shn_26175.
Step 9: D-Fructose 6-phosphate <=> alpha-D-Glucose 6-phosphate. alpha-D-Glucose 6-phosphate <=> D-Fructose 6-phosphate (R13199, EC 5.3.1.9). Catalysed by glucose-6-phosphate isomerase: shn_00425.
Step 10: alpha-D-Glucose 6-phosphate <=> beta-D-Glucose 6-phosphate (R02739, EC 5.3.1.9). Catalysed by glucose-6-phosphate isomerase: shn_00425.

[Entner-Doudoroff pathway, glucose-6P => glyceraldehyde-3P + pyruvate (module M00008, complete in this genome)]
Step 1: beta-D-Glucose 6-phosphate => D-Glucono-1,5-lactone 6-phosphate. Reaction R02736 (shn_01825), as in step 1 of module M00004.
Step 2: D-Glucono-1,5-lactone 6-phosphate => 6-Phospho-D-gluconate. Reaction R02035 (shn_01820), as in step 2 of module M00004.
Step 3: 6-Phospho-D-gluconate => 2-Dehydro-3-deoxy-6-phospho-D-gluconate. 6-Phospho-D-gluconate <=> 2-Dehydro-3-deoxy-6-phospho-D-gluconate + H2O (R02036, EC 4.2.1.12). Catalysed by phosphogluconate dehydratase: shn_01815.
Step 4: 2-Dehydro-3-deoxy-6-phospho-D-gluconate <=> D-Glyceraldehyde 3-phosphate + Pyruvate (R05605, EC 4.1.2.14). Catalysed by 2-dehydro-3-deoxyphosphogluconate aldolase / (4S)-4-hydroxy-2-oxoglutarate aldolase: shn_15720.

[Further reactions]
- D-Fructose 1,6-bisphosphate <=> D-Glyceraldehyde 3-phosphate. D-Fructose 1,6-bisphosphate <=> Glycerone phosphate + D-Glyceraldehyde 3-phosphate (R01068, EC 4.1.2.13). Catalysed by fructose-bisphosphate aldolase, class I: shn_26280; fructose-bisphosphate aldolase, class II: shn_24860.
- D-Ribose 5-phosphate <=> 5-Phospho-alpha-D-ribose 1-diphosphate. ATP + D-Ribose 5-phosphate <=> AMP + 5-Phospho-alpha-D-ribose 1-diphosphate (R01049, EC 2.7.6.1). Catalysed by ribose-phosphate pyrophosphokinase: shn_12885, shn_32165.
- 2-Dehydro-3-deoxy-D-gluconate => 2-Dehydro-3-deoxy-6-phospho-D-gluconate. ATP + 2-Dehydro-3-deoxy-D-gluconate <=> ADP + 2-Dehydro-3-deoxy-6-phospho-D-gluconate (R01541, EC 2.7.1.45). Catalysed by 2-dehydro-3-deoxygluconokinase: shn_13290.
- D-Xylulose 5-phosphate => D-Glyceraldehyde 3-phosphate. D-Xylulose 5-phosphate + Orthophosphate <=> Acetyl phosphate + D-Glyceraldehyde 3-phosphate + H2O (R01621, EC 4.1.2.9). Catalysed by xylulose-5-phosphate/fructose-6-phosphate phosphoketolase: shn_30005, shn_32160, shn_20375.
- D-Fructose 6-phosphate <=> D-Fructose 1,6-bisphosphate. Diphosphate + D-Fructose 6-phosphate <=> Orthophosphate + D-Fructose 1,6-bisphosphate (R00764, EC 2.7.1.90). Catalysed by diphosphate-dependent phosphofructokinase: shn_11820.
- alpha-D-Glucose 6-phosphate <=> beta-D-Fructose 6-phosphate (R02740, EC 5.3.1.9). Catalysed by glucose-6-phosphate isomerase: shn_00425.
- D-Gluconic acid => 6-Phospho-D-gluconate. ATP + D-Gluconic acid <=> ADP + 6-Phospho-D-gluconate (R01737, EC 2.7.1.12). Catalysed by gluconokinase: shn_25390, shn_32785.
- D-Gluconic acid => 2-Keto-D-gluconic acid. D-Gluconic acid + FAD <=> 2-Keto-D-gluconic acid + FADH2 (R01741, EC 1.1.99.3). Catalysed by gluconate 2-dehydrogenase alpha chain: shn_25975; gluconate 2-dehydrogenase gamma chain: shn_25980.
- D-Glycerate => 2-Phospho-D-glycerate. D-Glycerate + ATP <=> 2-Phospho-D-glycerate + ADP (R08572, EC 2.7.1.165). Catalysed by glycerate 2-kinase: shn_02845.
- D-Glucono-1,5-lactone => D-Gluconic acid. D-Glucono-1,5-lactone + H2O <=> D-Gluconic acid (R01519, EC 3.1.1.17). Catalysed by gluconolactonase: shn_26155, shn_32750.
- D-Ribose <=> D-Ribose 5-phosphate. ATP + D-Ribose <=> ADP + D-Ribose 5-phosphate (R01051, EC 2.7.1.15). Catalysed by ribokinase: shn_23550, shn_00250.
- alpha-D-Ribose 1-phosphate <=> D-Ribose 5-phosphate (R01057, EC 5.4.2.2, 5.4.2.7). Catalysed by phosphoglucomutase: shn_15525; phosphopentomutase: shn_21060.
- 2-Deoxy-D-ribose 1-phosphate <=> 2-Deoxy-D-ribose 5-phosphate (R02749, EC 5.4.2.7). Catalysed by phosphopentomutase: shn_21060.
- 2-Deoxy-D-ribose 5-phosphate <=> D-Glyceraldehyde 3-phosphate. 2-Deoxy-D-ribose 5-phosphate <=> D-Glyceraldehyde 3-phosphate + Acetaldehyde (R01066, EC 4.1.2.4). Catalysed by deoxyribose-phosphate aldolase: shn_21035.
- Deoxyribose <=> 2-Deoxy-D-ribose 5-phosphate. 2-Deoxy-D-ribose 5-phosphate + ADP <=> Deoxyribose + ATP (R02750, EC 2.7.1.15). Catalysed by ribokinase: shn_23550, shn_00250.
- D-Glucose => D-Glucono-1,5-lactone. D-Glucose + Ubiquinone <=> D-Glucono-1,5-lactone + Ubiquinol (R06620, EC 1.1.5.2). Catalysed by quinoprotein glucose dehydrogenase: shn_05260.
- D-Ribose 1,5-bisphosphate => 5-Phospho-alpha-D-ribose 1-diphosphate. D-Ribose 1,5-bisphosphate + ATP <=> 5-Phospho-alpha-D-ribose 1-diphosphate + ADP (R06836, EC 2.7.4.23). Catalysed by ribose 1,5-bisphosphokinase: shn_24770.

[Modules complete in this genome]
- Pentose phosphate pathway (Pentose phosphate cycle) (M00004)
- PRPP biosynthesis, ribose-5P => PRPP (M00005)
- Pentose phosphate pathway, oxidative phase, glucose-6P => ribulose-5P (M00006)
- Pentose phosphate pathway, non-oxidative phase, fructose-6P => ribose-5P (M00007)
- Entner-Doudoroff pathway, glucose-6P => glyceraldehyde-3P + pyruvate (M00008)
